A KEGG organism pathway
Organism: Acetobacter persici (Prokaryotes > Bacteria > Alphaproteobacteria > Acetobacter)
Projected from a reference pathway through KEGG orthologs, so not all of it need apply to this organism.

Reaction sequence 1 (genes listed for only part of it)
1. 5-Phospho-alpha-D-ribose 1-diphosphate <=> 1-(5-Phospho-D-ribosyl)-ATP. 1-(5-Phospho-D-ribosyl)-ATP + Diphosphate <=> ATP + 5-Phospho-alpha-D-ribose 1-diphosphate (R01071, EC 2.4.2.17). Catalysed by ATP phosphoribosyltransferase regulatory subunit: A0U91_06425.
2. 1-(5-Phospho-D-ribosyl)-ATP => Phosphoribosyl-AMP. 1-(5-Phospho-D-ribosyl)-ATP + H2O <=> Phosphoribosyl-AMP + Diphosphate (R04035, EC 3.6.1.31). Catalysed by phosphoribosyl-ATP pyrophosphohydrolase: A0U91_08335.
3. Phosphoribosyl-AMP => 5-(5-Phospho-D-ribosylaminoformimino)-1-(5-phosphoribosyl)-imidazole-4-carboxamide. Phosphoribosyl-AMP + H2O <=> 5-(5-Phospho-D-ribosylaminoformimino)-1-(5-phosphoribosyl)-imidazole-4-carboxamide (R04037, EC 3.5.4.19). Catalysed by phosphoribosyl-AMP cyclohydrolase: A0U91_01215, A0U91_13235.
4. 5-(5-Phospho-D-ribosylaminoformimino)-1-(5-phosphoribosyl)-imidazole-4-carboxamide => N-(5'-Phospho-D-1'-ribulosylformimino)-5-amino-1-(5''-phospho-D-ribosyl)-4-imidazolecarboxamide. Reaction R04640. No gene is listed for this step.
5. N-(5'-Phospho-D-1'-ribulosylformimino)-5-amino-1-(5''-phospho-D-ribosyl)-4-imidazolecarboxamide => D-erythro-1-(Imidazol-4-yl)glycerol 3-phosphate. N-(5'-Phospho-D-1'-ribulosylformimino)-5-amino-1-(5''-phospho-D-ribosyl)-4-imidazolecarboxamide + L-Glutamine <=> D-erythro-1-(Imidazol-4-yl)glycerol 3-phosphate + 1-(5'-Phosphoribosyl)-5-amino-4-imidazolecarboxamide + L-Glutamate (R04558, EC 4.3.2.10). Catalysed by imidazole glycerol-phosphate synthase subunit HisF: A0U91_08330.
6. D-erythro-1-(Imidazol-4-yl)glycerol 3-phosphate => 3-(Imidazol-4-yl)-2-oxopropyl phosphate. D-erythro-1-(Imidazol-4-yl)glycerol 3-phosphate <=> 3-(Imidazol-4-yl)-2-oxopropyl phosphate + H2O (R03457, EC 4.2.1.19). Catalysed by imidazoleglycerol-phosphate dehydratase: A0U91_08315.
7. 3-(Imidazol-4-yl)-2-oxopropyl phosphate <=> L-Histidinol phosphate. L-Histidinol phosphate + 2-Oxoglutarate <=> 3-(Imidazol-4-yl)-2-oxopropyl phosphate + L-Glutamate (R03243, EC 2.6.1.9). Catalysed by histidinol-phosphate aminotransferase: A0U91_05885, A0U91_07410, A0U91_10300.
8. L-Histidinol phosphate => L-Histidinol. L-Histidinol phosphate + H2O <=> L-Histidinol + Orthophosphate (R03013, EC 3.1.3.15). Catalysed by histidinol-phosphatase: A0U91_02180.
9. L-Histidinol => L-Histidinal. L-Histidinol + NAD+ <=> L-Histidinal + NADH + H+ (R03012, EC 1.1.1.23). Catalysed by histidinol dehydrogenase: A0U91_11975.
10. L-Histidinal => L-Histidine. L-Histidinal + H2O + NAD+ <=> L-Histidine + NADH + H+ (R01163, EC 1.1.1.23). Catalysed by histidinol dehydrogenase: A0U91_11975.

Further reactions
- L-Glutamate + L-Cysteine => gamma-L-Glutamyl-L-cysteine. ATP + L-Glutamate + L-Cysteine <=> ADP + Orthophosphate + gamma-L-Glutamyl-L-cysteine (R00894, EC 6.3.2.2). Catalysed by glutamate---cysteine ligase: A0U91_13290.

The pathway described above: Histidine metabolism - Acetobacter persici
KEGG pathway aper00340
Class: Metabolism > Amino acid metabolism
